Pathway: Pantothenate and CoA biosynthesis - Austwickia sp. Fred_18-Q3-R57-64_BATAC.85v2
KEGG pathway aus00770
Organism: Austwickia sp. Fred_18-Q3-R57-64_BATAC.85v2 (Prokaryotes > Bacteria > Actinomycetota > Austwickia)
Derived from the reference map by orthology, which does not show that the pathway is active here.
Class: Metabolism > Metabolism of cofactors and vitamins

Pantothenate biosynthesis, valine/L-aspartate => pantothenate (module M00119, complete in this genome):
1) L-Valine <=> 3-Methyl-2-oxobutanoic acid. L-Valine + 2-Oxoglutarate <=> 3-Methyl-2-oxobutanoic acid + L-Glutamate (R01214, EC 2.6.1.42). Catalysed by branched-chain amino acid aminotransferase: IPK37_01240.
2) 3-Methyl-2-oxobutanoic acid => 2-Dehydropantoate. 5,10-Methylenetetrahydrofolate + 3-Methyl-2-oxobutanoic acid + H2O <=> Tetrahydrofolate + 2-Dehydropantoate (R01226, EC 2.1.2.11). Catalysed by 3-methyl-2-oxobutanoate hydroxymethyltransferase: panB (IPK37_17780).
3) 2-Dehydropantoate <=> (R)-Pantoate. (R)-Pantoate + NADP+ <=> 2-Dehydropantoate + NADPH + H+ (R02472, EC 1.1.1.169). Catalysed by 2-dehydropantoate 2-reductase: IPK37_08470.
4) New starting compound: L-Aspartate => beta-Alanine. L-Aspartate <=> beta-Alanine + CO2 (R00489, EC 4.1.1.11). Catalysed by aspartate 1-decarboxylase: IPK37_17785.
5) (R)-Pantoate + beta-Alanine => Pantothenate. ATP + (R)-Pantoate + beta-Alanine <=> AMP + Diphosphate + Pantothenate (R02473, EC 6.3.2.1). Catalysed by pantoate--beta-alanine ligase: IPK37_17775.

Coenzyme A biosynthesis, pantothenate => CoA (module M00120, complete in this genome):
1) Pantothenate => D-4'-Phosphopantothenate. ATP + Pantothenate <=> ADP + D-4'-Phosphopantothenate (R03018, EC 2.7.1.33). Catalysed by type I pantothenate kinase: IPK37_12825.
2) D-4'-Phosphopantothenate => (R)-4'-Phosphopantothenoyl-L-cysteine. CTP + D-4'-Phosphopantothenate + L-Cysteine <=> CMP + Diphosphate + (R)-4'-Phosphopantothenoyl-L-cysteine (R04231, EC 6.3.2.5). Catalysed by phosphopantothenoylcysteine decarboxylase / phosphopantothenate---cysteine ligase: coaBC (IPK37_19355).
3) (R)-4'-Phosphopantothenoyl-L-cysteine => Pantetheine 4'-phosphate. (R)-4'-Phosphopantothenoyl-L-cysteine <=> Pantetheine 4'-phosphate + CO2 (R03269, EC 4.1.1.36). Catalysed by phosphopantothenoylcysteine decarboxylase / phosphopantothenate---cysteine ligase: coaBC.
4) Pantetheine 4'-phosphate <=> Dephospho-CoA. ATP + Pantetheine 4'-phosphate <=> Diphosphate + Dephospho-CoA (R03035, EC 2.7.7.3). Catalysed by pantetheine-phosphate adenylyltransferase: coaD (IPK37_01085).
5) Dephospho-CoA => CoA. ATP + Dephospho-CoA <=> ADP + CoA (R00130, EC 2.7.1.24). Catalysed by dephospho-CoA kinase: IPK37_18155.

Further reactions:
CoA + Apo-[acyl-carrier protein] => Acyl-carrier protein + Adenosine 3',5'-bisphosphate. CoA + Apo-[acyl-carrier protein] <=> Adenosine 3',5'-bisphosphate + Acyl-carrier protein (R01625, EC 2.7.8.7, 2.7.8.-). Catalysed by holo-[acyl-carrier protein] synthase: IPK37_12835; 4'-phosphopantetheinyl transferase: IPK37_17825, IPK37_17895.
Pyruvate => (S)-2-Acetolactate. (S)-2-Acetolactate + CO2 <=> 2 Pyruvate (R00226, EC 2.2.1.6). Catalysed by acetolactate synthase I/II/III large subunit: IPK37_01280; acetolactate synthase I/III small subunit: ilvN (IPK37_01275).
(S)-2-Acetolactate => (R)-2,3-Dihydroxy-3-methylbutanoate. (R)-2,3-Dihydroxy-3-methylbutanoate + NADP+ <=> (S)-2-Acetolactate + NADPH + H+ (R04439, EC 1.1.1.86). Catalysed by ketol-acid reductoisomerase: ilvC (IPK37_01270).
(R)-2,3-Dihydroxy-3-methylbutanoate => 3-Methyl-2-oxobutanoic acid. (R)-2,3-Dihydroxy-3-methylbutanoate <=> 3-Methyl-2-oxobutanoic acid + H2O (R04441, EC 4.2.1.9). Catalysed by dihydroxy-acid dehydratase: ilvD (IPK37_03905).
3-Ureidopropionate => beta-Alanine. 3-Ureidopropionate + H2O <=> beta-Alanine + CO2 + Ammonia (R00905, EC 3.5.1.6). Catalysed by beta-ureidopropionase / N-carbamoyl-L-amino-acid hydrolase: IPK37_14030.
Pantetheine => Pantetheine 4'-phosphate. ATP + Pantetheine <=> ADP + Pantetheine 4'-phosphate (R02971, EC 2.7.1.33). Catalysed by type I pantothenate kinase: IPK37_12825.
N-((R)-Pantothenoyl)-L-cysteine => (R)-4'-Phosphopantothenoyl-L-cysteine. ATP + N-((R)-Pantothenoyl)-L-cysteine <=> ADP + (R)-4'-Phosphopantothenoyl-L-cysteine (R04391, EC 2.7.1.33). Catalysed by type I pantothenate kinase: IPK37_12825.

Modules complete in this genome:
Valine/isoleucine biosynthesis, pyruvate => valine / 2-oxobutanoate => isoleucine (M00019)
Pantothenate biosynthesis, valine/L-aspartate => pantothenate (M00119)
Coenzyme A biosynthesis, pantothenate => CoA (M00120)
